Biotin metabolism - Verrucomicrobium sp. GAS474
KEGG pathway veg00780
Organism: Verrucomicrobium sp. GAS474 (Prokaryotes > Bacteria > Verrucomicrobiota > Verrucomicrobium)
Projected from a reference pathway through KEGG orthologs, so not all of it need apply to this organism.
Class: Metabolism > Metabolism of cofactors and vitamins

Biotin (vitamin H or vitamin B7) is the essential cofactor of biotin-dependent carboxylases, such as pyruvate carboxylase and acetyl-CoA carboxylase. Mammals cannot synthesize biotin, while in bacteria, fungi, and plants it is synthesized from pimelate thioester through different pathways. In E. coli and many organisms, pimelate thioester is derived from malonyl-ACP. The pathway starts with the methylation to malonyl-ACP methyl ester, followed by the fatty acid chain elongation cycle to form pimeloyl-ACP methyl ester, which is then demethylated to form pimeloyl-ACP. Pimeloyl-ACP is converted to biotin through the final four steps in the biotin bicyclic ring assembly, which are conserved among biotin-producing organisms. In B. subtilis, biotin is derived from pimeloyl-ACP formed by oxidative cleavage of long-chain acyl-ACPs. Some bacteria synthesize biotin from pimeloyl-CoA derived from pimelate. Biotin is covalently attached to biotin-dependent carboxylase by biotin protein ligase, also known as holocarboxylase synthase in mammals, to form an active holocarboxylase. After degradation of the biotinylated carboxylase into biocytin, it is further degraded by biotinidase to release free biotin, which is recycled in holocarboxylase synthesis. Biotin is catabolized by beta-oxidation of the valeric acid side chain or oxidation of sulfur in the heterocyclic ring.

Pimeloyl-ACP biosynthesis, BioC-BioH pathway, malonyl-ACP => pimeloyl-ACP (module M00572, partly present)
Step 1: Malonyl-[acyl-carrier protein] => Malonyl-[acp] methyl ester. Reaction R09543. No gene is listed for this step.
Step 2: Malonyl-[acp] methyl ester => 3-Ketoglutaryl-[acp] methyl ester. Malonyl-[acp] methyl ester + Malonyl-[acyl-carrier protein] <=> 3-Ketoglutaryl-[acp] methyl ester + CO2 + Acyl-carrier protein (R10115, EC 2.3.1.179, 2.3.1.41). Catalysed by 3-oxoacyl-[acyl-carrier-protein] synthase I: SAMN05444156_2745; 3-oxoacyl-[acyl-carrier-protein] synthase II: SAMN05444156_0847, SAMN05444156_1674, SAMN05444156_2389, SAMN05444156_2520.
Step 3: 3-Ketoglutaryl-[acp] methyl ester => 3-Hydroxyglutaryl-[acp] methyl ester. 3-Ketoglutaryl-[acp] methyl ester + NADPH + H+ <=> 3-Hydroxyglutaryl-[acp] methyl ester + NADP+ (R10116, EC 1.1.1.100). Catalysed by 3-oxoacyl-[acyl-carrier protein] reductase: SAMN05444156_0457, SAMN05444156_0962, SAMN05444156_0965, SAMN05444156_1231, SAMN05444156_2518.
Step 4: 3-Hydroxyglutaryl-[acp] methyl ester => Enoylglutaryl-[acp] methyl ester. 3-Hydroxyglutaryl-[acp] methyl ester <=> Enoylglutaryl-[acp] methyl ester + H2O (R10117, EC 4.2.1.59). Catalysed by 3-hydroxyacyl-[acyl-carrier-protein] dehydratase: SAMN05444156_1669.
Step 5: Enoylglutaryl-[acp] methyl ester => Glutaryl-[acp] methyl ester. Reaction R10118. No gene is listed for this step.
Step 6: Glutaryl-[acp] methyl ester => 3-Ketopimeloyl-[acp] methyl ester. Glutaryl-[acp] methyl ester + Malonyl-[acyl-carrier protein] <=> 3-Ketopimeloyl-[acp] methyl ester + CO2 + Acyl-carrier protein (R10119, EC 2.3.1.179, 2.3.1.41). Catalysed by 3-oxoacyl-[acyl-carrier-protein] synthase I: SAMN05444156_2745; 3-oxoacyl-[acyl-carrier-protein] synthase II: SAMN05444156_0847, SAMN05444156_1674, SAMN05444156_2389, SAMN05444156_2520.
Step 7: 3-Ketopimeloyl-[acp] methyl ester => 3-Hydroxypimeloyl-[acp] methyl ester. 3-Ketopimeloyl-[acp] methyl ester + NADPH + H+ <=> 3-Hydroxypimeloyl-[acp] methyl ester + NADP+ (R10120, EC 1.1.1.100). Catalysed by 3-oxoacyl-[acyl-carrier protein] reductase: SAMN05444156_0457, SAMN05444156_0962, SAMN05444156_0965, SAMN05444156_1231, SAMN05444156_2518.
Step 8: 3-Hydroxypimeloyl-[acp] methyl ester => Enoylpimeloyl-[acp] methyl ester. 3-Hydroxypimeloyl-[acp] methyl ester <=> Enoylpimeloyl-[acp] methyl ester + H2O (R10121, EC 4.2.1.59). Catalysed by 3-hydroxyacyl-[acyl-carrier-protein] dehydratase: SAMN05444156_1669.
Step 9: Enoylpimeloyl-[acp] methyl ester => Pimeloyl-[acyl-carrier protein] methyl ester. Reaction R10122. No gene is listed for this step.
Step 10: Pimeloyl-[acyl-carrier protein] methyl ester => Pimeloyl-[acyl-carrier protein]. Reaction R09725. No gene is listed for this step.

Biotin biosynthesis, pimeloyl-ACP/CoA => biotin (module M00123, partly present)
Step 1: Pimeloyl-[acyl-carrier protein] => 8-Amino-7-oxononanoate. Reaction R10124. No gene is listed for this step.
Step 2: New starting compound: Pimeloyl-CoA => 8-Amino-7-oxononanoate. Reaction R03210. No gene is listed for this step.
Step 3: 8-Amino-7-oxononanoate => 7,8-Diaminononanoate. S-Adenosyl-L-methionine + 8-Amino-7-oxononanoate <=> S-Adenosyl-4-methylthio-2-oxobutanoate + 7,8-Diaminononanoate (R03231, EC 2.6.1.62). Catalysed by adenosylmethionine---8-amino-7-oxononanoate aminotransferase: SAMN05444156_0074.
Step 4: 7,8-Diaminononanoate => Dethiobiotin. ATP + 7,8-Diaminononanoate + CO2 <=> ADP + Orthophosphate + Dethiobiotin (R03182, EC 6.3.3.3). Catalysed by dethiobiotin synthetase: SAMN05444156_1934.
Step 5: Dethiobiotin => Biotin. Dethiobiotin + Sulfur donor + 2 S-Adenosyl-L-methionine + 2 e- + 2 H+ <=> Biotin + 2 L-Methionine + 2 5'-Deoxyadenosine (R01078, EC 2.8.1.6). Catalysed by biotin synthase: SAMN05444156_1240, SAMN05444156_1675.

Further reactions
- 8-Amino-7-(carboxyamino)nonanoate => Dethiobiotin. 8-Amino-7-(carboxyamino)nonanoate + ATP <=> Dethiobiotin + ADP + Orthophosphate (R12934, EC 6.3.3.3). Catalysed by dethiobiotin synthetase: SAMN05444156_1934.
- Biotin => Biotinyl-5'-AMP. ATP + Biotin <=> Diphosphate + Biotinyl-5'-AMP (R01074, EC 6.3.4.15). Catalysed by BirA family transcriptional regulator, biotin operon repressor / biotin---[acetyl-CoA-carboxylase] ligase: SAMN05444156_0880.
- Biotinyl-5'-AMP => Holo-[carboxylase]. Biotinyl-5'-AMP + Apo-[carboxylase] <=> AMP + Holo-[carboxylase] (R05145, EC 6.3.4.15). Catalysed by BirA family transcriptional regulator, biotin operon repressor / biotin---[acetyl-CoA-carboxylase] ligase: SAMN05444156_0880.

Other genes on the map
- SAMN05444156_2757: 8-amino-7-oxononanoate synthase [K00654; EC 2.3.1.50]
